CDP-diacylglycerol biosynthesis in Labedella phragmitis

Class: Phospholipid metabolism. Proteins placed by automatic annotation (unreviewed entries).

Sub-pathway: CDP-diacylglycerol from sn-glycerol 3-phosphate
Step 3 of 3: phosphatidate cytidylyltransferase (EC 2.7.7.41). Genes: ELQ90_07710 (A0A3S4DHT9)
  a 1,2-diacyl-sn-glycero-3-phosphate + CTP + H(+) = a CDP-1,2-diacyl-sn-glycerol + diphosphate [RHEA:16229]
